Organism: Aspergillus sydowii CBS 593.65. Proteins placed by automatic annotation (unreviewed entries).

Other members. Genes: ASPSYDRAFT_164083 (A0A1L9SZS4), ASPSYDRAFT_164297 (A0A1L9T039), ASPSYDRAFT_92840 (A0A1L9T8H2), ASPSYDRAFT_156237 (A0A1L9TA83), ASPSYDRAFT_32205 (A0A1L9TFC6), ASPSYDRAFT_88421 (A0A1L9TJM6), ASPSYDRAFT_44278 (A0A1L9TKC4), ASPSYDRAFT_56120 (A0A1L9TMB2), ASPSYDRAFT_87787 (A0A1L9TPL3), ASPSYDRAFT_1173439 (A0A1L9TQ93), ASPSYDRAFT_144858 (A0A1L9TR64), ASPSYDRAFT_41406 (A0A1L9TTI2), ASPSYDRAFT_141201 (A0A1L9TWU1), ASPSYDRAFT_139066 (A0A1L9TXB4), ASPSYDRAFT_84219 (A0A1L9TXN7), ASPSYDRAFT_138311 (A0A1L9U077)

Pathway: glycosylphosphatidylinositol-anchor biosynthesis (glycolipid biosynthesis) in Aspergillus sydowii CBS 593.65.
